Sphingolipid metabolism - Corynebacterium terpenotabidum
KEGG pathway cter00600
Organism: Corynebacterium terpenotabidum (Prokaryotes > Bacteria > Actinomycetota > Corynebacterium)
The steps and any description are KEGG's general ones. This genome's genes are matched to them by orthology.
Class: Metabolism > Lipid metabolism

Reactions
- N-Acylsphingosine => Sphingosine. N-Acylsphingosine + H2O <=> Fatty acid + Sphingosine (R01494, EC 3.5.1.23). Catalysed by neutral ceramidase: A606_04245.
- Dihydroceramide => Sphinganine. Dihydroceramide + H2O <=> Fatty acid + Sphinganine (R06518, EC 3.5.1.23). Catalysed by neutral ceramidase: A606_04245.
- Phytoceramide => Phytosphingosine. Phytoceramide + H2O <=> Fatty acid + Phytosphingosine (R06528, EC 3.5.1.23). Catalysed by neutral ceramidase: A606_04245.
